Organism: Marinitoga hydrogenitolerans DSM 16785. Proteins placed by automatic annotation (unreviewed entries).

Member: phosphatidylglycerol--prolipoprotein diacylglyceryl transferase (EC 2.5.1.145). Genes: lgt (SAMN02745164_01186, A0A1M4WIB4)
  L-cysteinyl-[prolipoprotein] + a 1,2-diacyl-sn-glycero-3-phospho-(1'-sn-glycerol) = an S-1,2-diacyl-sn-glyceryl-L-cysteinyl-[prolipoprotein] + sn-glycerol 1-phosphate + H(+) [RHEA:56712]

Pathway: lipoprotein biosynthesis (diacylglyceryl transfer) (protein modification) in Marinitoga hydrogenitolerans DSM 16785.
